Organism: Galactobacter valiniphilus. Proteins placed by automatic annotation (unreviewed entries).

Member: tRNA (guanine(46)-N(7))-methyltransferase (EC 2.1.1.33). Genes: trmB (DWB68_00915, A0A399JFN8)
  guanosine(46) in tRNA + S-adenosyl-L-methionine = N(7)-methylguanosine(46) in tRNA + S-adenosyl-L-homocysteine [RHEA:42708]

Pathway: N(7)-methylguanine-tRNA biosynthesis (trna modification) in Galactobacter valiniphilus.
